# RNA biosynthesis > transcriptional regulation > NIN-like  transcription factor superfamily > transcription factor (RKD)

Organism: Micromonas commoda
Source: MapMan bin assignment (PLAZA 5.0)

Genes assigned to this bin (2):
- MCO05G140
- MCO13G377

Identifier: 15.5.6.1
Parent bin: RNA biosynthesis > transcriptional regulation > NIN-like  transcription factor superfamily
